Thiamine diphosphate biosynthesis in Nanchangia anserum

Class: Cofactor biosynthesis. Proteins placed by automatic annotation (unreviewed entries).

Sub-pathway: thiamine diphosphate from thiamine phosphate
Step 1 of 1: thiamine-phosphate kinase (EC 2.7.4.16). Genes: thiL (H8R10_08255, A0A8I0GHS9)
  thiamine phosphate + ATP = thiamine diphosphate + ADP [RHEA:15913]

Not placed at a step:
Member: pyridoxal kinase (EC 2.7.1.35). Genes: H8R10_05300 (A0A8I0G867)
  pyridoxal + ATP = pyridoxal 5'-phosphate + ADP + H(+) [RHEA:10224]
